Tyrosine metabolism in Chlamydia muridarum str Nigg
Subsystem of EMBL GEMs Chlamydia muridarum str Nigg, a genome-scale metabolic model of Chlamydia muridarum str Nigg. It holds 4 reactions.
The model file names no subsystems; reactions are grouped by the subsystem or pathway that their identifiers have in BiGG, VMH, KEGG or MetaCyc, so a group may be only a fragment of its pathway.

1. 4 Hydroxyphenylpyruvateoxygen oxidoreductase, EC 1.13.11.27
   3-(4-Hydroxyphenyl)pyruvate + O2 -> CO2 + Homogentisate  (cytosol)

2. Homogentisateoxygen 1 2 oxidoreductase  decyclizing, EC 1.13.11.5
   O2 + Homogentisate -> H+ + 4 Maleylacetoacetate  (cytosol)

3. Maleylacetoacetate isomerase, EC 5.2.1.2
   4 Maleylacetoacetate -> 4 Fumarylacetoacetate  (cytosol)

4. Fumarylacetoacetase, EC 3.7.1.2
   H2O + 4 Fumarylacetoacetate -> Acetoacetate + Fumarate + H+  (cytosol)